Phenylalanine, tyrosine and tryptophan biosynthesis - Oncorhynchus clarkii lewisi (westslope cutthroat trout)
KEGG pathway ocla00400
Organism: Oncorhynchus clarkii lewisi (westslope cutthroat trout) (Eukaryotes > Animals > Fishes > other Teleostei)
Genes are placed on KEGG's reference pathway by orthology. The organism may not use every step.
Class: Metabolism > Amino acid metabolism

## Reactions
  Phenylpyruvate <=> L-Phenylalanine. L-Phenylalanine + 2-Oxoglutarate <=> Phenylpyruvate + L-Glutamate (R00694, EC 2.6.1.1, 2.6.1.5). Catalysed by tyrosine aminotransferase: 139370977, 139390761; aspartate aminotransferase, cytoplasmic: 139376905, 139381065, 139383876, got1l1 (139389963), 139424365; aspartate aminotransferase, mitochondrial: 139371612, 139384415, 139400381, 139411505.
  3-(4-Hydroxyphenyl)pyruvate <=> L-Tyrosine. L-Tyrosine + 2-Oxoglutarate <=> 3-(4-Hydroxyphenyl)pyruvate + L-Glutamate (R00734, EC 2.6.1.1, 2.6.1.5). Catalysed by tyrosine aminotransferase: 139370977, 139390761; aspartate aminotransferase, cytoplasmic: 139376905, 139381065, 139383876, got1l1, 139424365; aspartate aminotransferase, mitochondrial: 139371612, 139384415, 139400381, 139411505.
  L-Phenylalanine => Phenylpyruvate. L-Phenylalanine + H2O + Oxygen <=> Phenylpyruvate + Ammonia + Hydrogen peroxide (R00689, EC 1.4.3.2). Catalysed by L-amino-acid oxidase: 139381449, 139382936, 139385562.
  L-Phenylalanine => L-Tyrosine. Tetrahydrobiopterin + L-Phenylalanine + Oxygen <=> Dihydrobiopterin + L-Tyrosine + H2O (R01795, EC 1.14.16.1). Catalysed by phenylalanine-4-hydroxylase: 139378550, 139393252.
  L-Tyrosine => 3-(4-Hydroxyphenyl)pyruvate. L-Tyrosine + H2O + Oxygen <=> 3-(4-Hydroxyphenyl)pyruvate + Ammonia + Hydrogen peroxide (R00729, EC 1.4.3.2). Catalysed by L-amino-acid oxidase: 139381449, 139382936, 139385562.
